A KEGG organism pathway
Organism: Coprobacter secundus subsp. similis (Prokaryotes > Bacteria > Bacteroidota > Coprobacter)
The steps and any description are KEGG's general ones. This genome's genes are matched to them by orthology.

## Reactions
* Digalactosylceramide => Galactosylceramide. Digalactosylceramide + H2O <=> Galactosylceramide + D-Galactose (R04019, EC 3.2.1.22). Catalysed by alpha-galactosidase: Cop2CBH44_02760, Cop2CBH44_02770, Cop2CBH44_03100, Cop2CBH44_17720, Cop2CBH44_23370, Cop2CBH44_27150, Cop2CBH44_28530.
* Glucosylceramide => N-Acylsphingosine. Glucosylceramide + H2O <=> D-Glucose + N-Acylsphingosine (R01498, EC 3.2.1.45). Catalysed by glucosylceramidase: srfJ (Cop2CBH44_21530).
* Lactosylceramide => Glucosylceramide. Lactosylceramide + H2O <=> Glucosylceramide + D-Galactose (R03355, EC 3.2.1.23). Catalysed by beta-galactosidase: Cop2CBH44_00350, Cop2CBH44_00360, Cop2CBH44_00470, Cop2CBH44_02930, Cop2CBH44_06520, Cop2CBH44_13580, Cop2CBH44_21430, Cop2CBH44_22950, Cop2CBH44_25650.
* Gangliotriaosylceramide-II3 sulfate => Lactosylceramide sulfate. Gangliotriaosylceramide-II3 sulfate + H2O <=> Lactosylceramide sulfate + N-Acetyl-D-galactosamine (R12963, EC 3.2.1.52). Catalysed by hexosaminidase: Cop2CBH44_31030, Cop2CBH44_31040, Cop2CBH44_31600, Cop2CBH44_31640, Cop2CBH44_00330, Cop2CBH44_00450, Cop2CBH44_02000, Cop2CBH44_02910, Cop2CBH44_13380, Cop2CBH44_26860.
* GM4 => Galactosylceramide. Galactosylceramide + N-Acetylneuraminate <=> GM4 + H2O (R04018, EC 3.2.1.18). Catalysed by sialidase-1: Cop2CBH44_23460, Cop2CBH44_24650.
* Globoside => alpha-D-Galactosyl-(1->4)-beta-D-galactosyl-(1->4)-beta-D-glucosyl-(1<->1)-ceramide. alpha-D-Galactosyl-(1->4)-beta-D-galactosyl-(1->4)-beta-D-glucosyl-(1<->1)-ceramide + N-Acetyl-D-galactosamine <=> Globoside + H2O (R04184, EC 3.2.1.52). Catalysed by hexosaminidase: Cop2CBH44_31030, Cop2CBH44_31040, Cop2CBH44_31600, Cop2CBH44_31640, Cop2CBH44_00330, Cop2CBH44_00450, Cop2CBH44_02000, Cop2CBH44_02910, Cop2CBH44_13380, Cop2CBH44_26860.
* alpha-D-Galactosyl-(1->4)-beta-D-galactosyl-(1->4)-beta-D-glucosyl-(1<->1)-ceramide => Lactosylceramide. alpha-D-Galactosyl-(1->4)-beta-D-galactosyl-(1->4)-beta-D-glucosyl-(1<->1)-ceramide + H2O <=> D-Galactose + Lactosylceramide (R03618, EC 3.2.1.22). Catalysed by alpha-galactosidase: Cop2CBH44_02760, Cop2CBH44_02770, Cop2CBH44_03100, Cop2CBH44_17720, Cop2CBH44_23370, Cop2CBH44_27150, Cop2CBH44_28530.
* N-Acetyl-D-galactosaminyl-(N-acetylneuraminyl)-D-galactosyl-D-glucosylceramide => GM3. N-Acetyl-D-galactosaminyl-(N-acetylneuraminyl)-D-galactosyl-D-glucosylceramide + H2O <=> GM3 + N-Acetyl-D-galactosamine (R04586, EC 3.2.1.52). Catalysed by hexosaminidase: Cop2CBH44_31030, Cop2CBH44_31040, Cop2CBH44_31600, Cop2CBH44_31640, Cop2CBH44_00330, Cop2CBH44_00450, Cop2CBH44_02000, Cop2CBH44_02910, Cop2CBH44_13380, Cop2CBH44_26860.
* GM3 => Lactosylceramide. Lactosylceramide + N-Acetylneuraminate <=> GM3 + H2O (R03491, EC 3.2.1.18). Catalysed by sialidase-1: Cop2CBH44_23460, Cop2CBH44_24650.
* GA2 => Lactosylceramide. GA2 + H2O <=> Lactosylceramide + N-Acetyl-D-galactosamine (R03492, EC 3.2.1.52). Catalysed by hexosaminidase: Cop2CBH44_31030, Cop2CBH44_31040, Cop2CBH44_31600, Cop2CBH44_31640, Cop2CBH44_00330, Cop2CBH44_00450, Cop2CBH44_02000, Cop2CBH44_02910, Cop2CBH44_13380, Cop2CBH44_26860.
* D-Glucosylsphingosine => Sphingosine. D-Glucosylsphingosine + H2O <=> D-Glucose + Sphingosine (R13178, EC 3.2.1.45). Catalysed by glucosylceramidase: srfJ.

The pathway described above: Sphingolipid metabolism - Coprobacter secundus subsp. similis
KEGG pathway copr00600
Class: Metabolism > Lipid metabolism
